One subsystem of 61621 (GEMsforTrophicLevels), a genome-scale metabolic model of Rhinopithecus bieti: 20 reactions and 22 genes.

- dolichyl-phosphate-D-mannose + gpi heparan sulfate => dolichyl-phosphate + H+ + Mannosyl-3-(Phosphoethanolaminyl-Mannosyl)-Glucosaminyl-Acylphosphatidylinositol (M4A) in the endoplasmic reticulum. H8 Mannosyltransferase, Endoplasmic Reticulum, encoded by ENSRBIG00000029378. PMID 15208306.
- dolichyl-phosphate-D-mannose + gpi heparan sulfate => dolichyl-phosphate + H+ + Mannosyl-3-(Phosphoethanolaminyl-Mannosyl)-Glucosaminyl-Acylphosphatidylinositol (M4A)) in the endoplasmic reticulum. H8 Mannosyltransferase, Endoplasmic Reticulum, encoded by ENSRBIG00000029378. PMID 15208306.
- glycophosphatidylinositol-(GPI)-anchored-protein-precursor + Mannosyl-3-(Phosphoethanolaminyl-Mannosyl)-Glucosaminyl-Acylphosphatidylinositol (M4A)) => gpi_sig + Mannosyl-3-(Phosphoethanolaminyl-Mannosyl)-Glucosaminyl-Acylphosphatidylinositol-Protein (M4A) in the endoplasmic reticulum. M4A Transamidase, Endoplasmic Reticulum (EC 1.4.3.14), encoded by PIGU and PIGS and LOC108536588 and PIGK. PMID 10727241, 11483512, 12802054, 15208306, 9356492, 9468317.
- mem2emgacpail heparan sulfate + PE-LD pool => 1,2-diacylglycerol-LD-PE pool + Mannosyl-3-(Phosphoethanolaminyl-Mannosyl)-Glucosaminyl-Acylphosphatidylinositol (M4A)) in the endoplasmic reticulum. M4B Phosphoethanolaminyl Transferase, Endoplasmic Reticulum, encoded by PIGG and PIGF. PMID 15208306, 15632136.
- H2O + phosphatidylinositol-4,5-bisphosphate <=> 1-phosphatidyl-1D-myo-inositol-5-phosphate + Pi in the nucleus. Phosphatidylinositol-3,4-Bisphosphate 4-Phosphatase (EC 3.1.3.66), no gene assigned. PMID 11756679, 7556092, 7567999, 9295334, 9356448.
- 1-phosphatidyl-1D-myo-inositol-5-phosphate + H2O => PI pool + Pi in the nucleus. Phosphatidylinositol-3,4,5-Trisphosphate 3-Phosphatase (EC 3.1.3.67), no gene assigned. PMID 7556092, 9367831.
- 1-phosphatidyl-1D-myo-inositol-5-phosphate + ATP => ADP + H+ + phosphatidylinositol-3,5-bisphosphate in the nucleus. Phosphatidylinositol 3-Kinase (EC 2.7.1.137), encoded by (PIK3C2B and PIK3C2A) or PIK3C2G. PMID 10358929, 11493657, 9043658, 9211928.
- 1-phosphatidyl-1D-myo-inositol-5-phosphate + ATP => ADP + H+ + phosphatidylinositol-4,5-bisphosphate in the Golgi apparatus. 1-Phosphatidylinositol 4-Kinase (EC 2.7.1.67), encoded by PI4KA or PI4KB. PMID 10358929, 11493657, 7961848, 9211928.
- 1-phosphatidyl-1D-myo-inositol-5-phosphate + ATP => ADP + H+ + phosphatidylinositol-4,5-bisphosphate in the endoplasmic reticulum. Phosphatidylinositol 3-Kinase (EC 2.7.1.137), encoded by PI4KA or PI4KB. PMID 10358929, 11493657, 9043658, 9211928.
- ATP + 1-phosphatidyl-1D-myo-inositol-3-phosphate => ADP + H+ + phosphatidylinositol-3,5-bisphosphate in the Golgi apparatus. 1-Phosphatidylinositol-4-Phosphate 5-Kinase (EC 2.7.1.68), encoded by PIP5K1A or PIP5K1B or LOC108512122. PMID 10231032, 10358929, 11493657, 9211928.
- ATP + phosphatidylinositol-3,5-bisphosphate => ADP + H+ + phosphatidylinositol-3,4,5-trisphosphate in the Golgi apparatus. 1-Phosphatidylinositol-4-Phosphate 5-Kinase (EC 2.7.1.68), encoded by PIP5K1A or PIP5K1B or LOC108512122. PMID 10231032, 10358929, 11493657, 9211928.
- 1-phosphatidyl-1D-myo-inositol-3-phosphate + ATP => ADP + H+ + phosphatidylinositol-3,5-bisphosphate in the nucleus. 1-Phosphatidylinositol-4-Phosphate 5-Kinase (EC 2.7.1.68), no gene assigned. PMID 10231032, 10358929, 11493657, 9211928.
- 1-phosphatidyl-1D-myo-inositol-3-phosphate + ATP => ADP + H+ + phosphatidylinositol-3,5-bisphosphate in the endoplasmic reticulum. 1-Phosphatidylinositol-4-Phosphate 5-Kinase (EC 2.7.1.68), encoded by PIP4K2B or PIP4K2C or PIP4K2A. PMID 10231032, 10358929, 11493657, 9211928.
- ATP + phosphatidylinositol-3,5-bisphosphate => ADP + H+ + phosphatidylinositol-3,4,5-trisphosphate in the endoplasmic reticulum. 1-Phosphatidylinositol-4-Phosphate 5-Kinase (EC 2.7.1.68), encoded by PIP4K2B or PIP4K2C or PIP4K2A. PMID 10231032, 10358929, 11493657, 9211928.
- H2O + phosphatidylinositol-3,4,5-trisphosphate <=> phosphatidylinositol-3,5-bisphosphate + Pi in the endoplasmic reticulum. Phosphatidylinositol-3,4,5-Trisphosphate 3-Phosphatase (EC 3.1.3.67), encoded by LOC108538306. PMID 7556092.
- H2O + PI pool => H+ + inositol + phosphatidate-LD-PI pool in the cytosol. Phospholipase D (EC 3.1.4.4), encoded by PLD2. PMID 3135804.
- H2O + PI pool => H+ + inositol + phosphatidate-LD-PI pool in the Golgi apparatus. Phospholipase D (EC 3.1.4.4), encoded by PLD1. PMID 3135804.
- H2O + PI pool => H+ + inositol + phosphatidate-LD-PI pool in the endoplasmic reticulum. Phospholipase D (EC 3.1.4.4), encoded by PLD1. PMID 3135804.
- H2O + phosphatidylinositol-4,5-bisphosphate <=> Pi + 1-phosphatidyl-1D-myo-inositol-5-phosphate in the mitochondria. Phosphatidylinositol-3,4-Bisphosphate 4-Phosphatase (EC 3.1.3.66), encoded by OXSM. PMID 11756679, 7556092, 7567999, 9295334, 9356448.
- ATP + 1-phosphatidyl-1D-myo-inositol-5-phosphate => ADP + H+ + phosphatidylinositol-4,5-bisphosphate in the mitochondria. 1-Phosphatidylinositol 4-Kinase (EC 2.7.1.67), encoded by PI4KA or PI4KB. PMID 10358929, 11493657, 7961848, 9211928.

Genes: ENSRBIG00000029378, PIGU, PIGS, LOC108536588, PIGK, PIGG, PIGF, OXSM, PIP5K1A, PIP5K1B, LOC108512122, PIP4K2B, PIP4K2C, PIP4K2A, PI4KA, PI4KB, PIK3C2B, PIK3C2A, PIK3C2G, LOC108538306, PLD2, PLD1

Subsystem: Phosphatidylinositol phosphate metabolism